Organism: Zea mays
Source: MapMan bin assignment (PLAZA 5.0)

Genes assigned to this bin (1):
- LOC100284923 (uncharacterized LOC100284923)

MapMan bin: Coenzyme metabolism > molybdenum cofactor biosynthesis > molybdopterin biosynthesis > molybdopterin synthase complex > catalytic component CNX6
Identifier: 7.1.2.2.1
Parent bin: Coenzyme metabolism > molybdenum cofactor biosynthesis > molybdopterin biosynthesis > molybdopterin synthase complex
